# Csa16g030850 targets

Organism: Camelina sativa
Source: PlantRegMap
Method: promoter motif matches that lie in conserved elements or pass the FunTFBS conservation filter

Targets with a functional binding site (FunTFBS) (46):
Csa19g005050 Csa04g034820 Csa15g025130 Csa12g008050 Csa04g040220 Csa11g099640 Csa06g023260 Csa01g004850 Csa14g021740 Csa07g032410 Csa02g043280 Csa03g053040 Csa06g021820 Csa14g054280 Csa14g067830 Csa16g047400 Csa11g082990 Csa04g031220 Csa11g010780 ICK1 Csa15g050160 Csa09g048740 Csa06g028680 Csa09g041340 Csa16g039900
Csa17g022360 Csa17g008380 Csa17g095880 Csa16g026870 Csa19g001190 Csa06g023250 Csa03g006480 Csa14g046930 Csa15g005000 Csa16g039540 Csa03g025280 Csa17g078850 Csa10g004590 Csa02g002200 Csa12g013540 Csa12g051690 Csa02g005510 Csa09g041330 Csa14g006390 Csa02g073310 Csa04g034830
